Serotonin receptor 4/6/7 and NR3C signaling (part 2 of 2)
Organism: Rattus norvegicus. WikiPathways WP734.
This pathway was inferred from Homo sapiens pathway WP734.gpml (WP734_r137462) with a 81.0% conversion rate.
Classified as: serotonin signaling pathway; neuron

37. Map2k2 is required for Mapk1 (Prot Modification MAP2K2 --+> MAPK1; 12225966 (Tissue: muscle) We have recently reported that inhibition of muscle MAPKK1/2 (MEK1/2) abolishes isoproterenol-stimulated NKCC activity and ERK1/2 phosphorylation ( 31 ). 12393899 (Tissue: cortex, CellType: neural) To inhibit the ERK1/2 pathway, we applied PD98059, an inhibitor of MKK1 and MKK2 ( 30 ), which are upstream kinases that phosphorylate and activate ERK1/2.; PMID 12225966, 12393899)
38. HTR6 is linked to Gnas (Binding GNAS ---- HTR6; 9651336 Subtypes 5-HT 6 and 5-HT 7 couple to stimulation of adenylyl cyclases through G s and display high affinities for antipsychotic and antidepressant drugs.; PMID 9651336)
39. Htr7 is linked to Gnas (Binding GNAS ---- HTR7; 9651336 Subtypes 5-HT 6 and 5-HT 7 couple to stimulation of adenylyl cyclases through G s and display high affinities for antipsychotic and antidepressant drugs. 16189297 The insensitivity of the high-affinity agonist binding of the human 5-HT 7 receptor to the destabilizing effect of guanine nucleotides (Alberts et al., 2001 ; Krobert et al., 2001 ) is another indication the 5-HT 7 receptor and Ga s protein form a tight complex.; PMID 9651336, 16189297)

Gene products (19): Braf, Htr7, Srf, Elk4, Egr1, Htr6, Gnas, Atf1, Map2k2, MAPK3, Creb1, Mapk1, Map2k1, Rps6ka5, Nr3c1, RAP1A, Mapkapk2, Elk1, Htr4

Small molecules: Cyclic AMP, serotonin

Diagram labels: LEGEND; Promoter Binding; Direct Regulation; Indirect Regulation; Protein Modification; Protein; Receptor; Small Molecule; Functional Protein Class
Notes on components:
- Braf: v-raf murine sarcoma viral oncogene homolog B1
- Htr7: 5-hydroxytryptamine (serotonin) receptor 7
- ADCY: Adenylate cyclase
- Srf: serum response factor
- Elk4: ETS domain-containing protein Elk-4 (SRF accessory protein 1)
- Egr1: early growth response protein
- HTR6: 5-hydroxytryptamine (serotonin) receptor 6
- Gnas: GNAS (guanine nucleotide binding protein, alpha stimulating)
- Atf1: activating transcription factor 1
- Map2k2: mitogen activated protein kinase kinase 2
- MAPK3: mitogen activated protein kinase 3
- Creb1: cAMP response element-binding protein 1
- Mapk1: mitogen activated protein kinase 1
- Map2k1: mitogen activated protein kinase kinase 1
- Rps6ka5: ribosomal protein S6 kinase, polypeptide 5
- RPS6K: ribosomal protein S6 kinase
- Nr3c1: nuclear receptor, subfamily 3, group C, member 1
- PKA: cAMP-dependent protein kinase, protein kinase A
- RAP1A: RAS-related protein-1a
- Mapkapk2: MAP kinase-activated protein kinase 2
- Elk1: ELK1, member of ETS oncogene family
- Htr4: 5 hydroxytryptamine (serotonin) receptor 4
References:
- Sung JY et al. (2001) Basic fibroblast growth factor-induced activation of novel CREB kinase during the differentiation of immortalized hippocampal cells. J Biol Chem. PMID 11278709
- Silverman E et al. (2004) Activation of p90 Rsk1 is sufficient for differentiation of PC12 cells. Mol Cell Biol. PMID 15572664
- Ino H et al. (2001) Cyclin-dependent kinase 4 and cyclin D1 are required for excitotoxin-induced neuronal cell death in vivo. J Neurosci. PMID 11487632
- Saji M et al. (1994) An in vitro model of thyroid neoplasia: permanently transfected FRTL-5 cells with thyroglobulin promoter-cholera toxin A1 subunit minigene. Surgery. PMID 7985086
- Paine E et al. (2000) Arachidonic acid activates mitogen-activated protein (MAP) kinase-activated protein kinase 2 and mediates adhesion of a human breast carcinoma cell line to collagen type IV through a p38 MAP kinase-dependent pathway. J Biol Chem. PMID 10753939
- Berruti G (2000) A novel rap1/B-Raf/14-3-3 theta protein complex is formed in vivo during the morphogenetic differentiation of postmeiotic male germ cells. Exp Cell Res. PMID 10854065
- Barry OP et al. (2001) Constitutive ERK1/2 activation in esophagogastric rib bone marrow micrometastatic cells is MEK-independent. J Biol Chem. PMID 11297525
- Dillon TJ et al. (2003) Ectopic B-Raf expression enhances extracellular signal-regulated kinase (ERK) signaling in T cells and prevents antigen-presenting cell-induced anergy. J Biol Chem. PMID 12855697
- Russell DL et al. (2003) Egr-1 induction in rat granulosa cells by follicle-stimulating hormone and luteinizing hormone: combinatorial regulation by transcription factors cyclic adenosine 3',5'-monophosphate regulatory element binding protein, serum response factor, sp1,and early growth response factor-1. Mol Endocrinol. PMID 12554779
- Yang E et al. (2003) Independent and cooperative activation of chromosomal c-fos promoter by STAT3. J Biol Chem. PMID 12600988
- Bandyopadhyay G et al. (2001) Glucose activates protein kinase C-zeta /lambda through proline-rich tyrosine kinase-2, extracellular signal-regulated kinase, and phospholipase D: a novel mechanism for activating glucose transporter translocation. J Biol Chem. PMID 11463795
- Duan WR et al. (2002) GnRH regulates early growth response protein 1 transcription through multiple promoter elements. Mol Endocrinol. PMID 11818496
- Graf K et al. (1997) Mitogen-activated protein kinase activation is involved in platelet-derived growth factor-directed migration by vascular smooth muscle cells. Hypertension. PMID 9039124
- Sanna B et al. (2005) Direct and indirect interactions between calcineurin-NFAT and MEK1-extracellular signal-regulated kinase 1/2 signaling pathways regulate cardiac gene expression and cellular growth. Mol Cell Biol. PMID 15657416
- Baker LP et al. (1998) Stimulation of type 1 and type 8 Ca2+/calmodulin-sensitive adenylyl cyclases by the Gs-coupled 5-hydroxytryptamine subtype 5-HT7A receptor. J Biol Chem. PMID 9651336
- Azuma N et al. (2001) Role of p38 MAP kinase in endothelial cell alignment induced by fluid shear stress. Am J Physiol Heart Circ Physiol. PMID 11123233
- Ben-Levy R et al. (1995) Identification of novel phosphorylation sites required for activation of MAPKAP kinase-2. EMBO J. PMID 8846784
- Casper-Lindley C et al. (2002) Direct biochemical evidence for type III secretion-dependent translocation of the AvrBs2 effector protein into plant cells. Proc Natl Acad Sci U S A. PMID 12060777
- Ryder JW et al. (2000) Effect of contraction on mitogen-activated protein kinase signal transduction in skeletal muscle. Involvement Of the mitogen- and stress-activated protein kinase 1. J Biol Chem. PMID 10625698
- Tanimura S et al. (2002) Prolonged nuclear retention of activated extracellular signal-regulated kinase 1/2 is required for hepatocyte growth factor-induced cell motility. J Biol Chem. PMID 12032150
- Banihashemi B et al. (2002) Dopamine-D2S receptor inhibition of calcium influx, adenylyl cyclase, and mitogen-activated protein kinase in pituitary cells: distinct Galpha and Gbetagamma requirements. Mol Endocrinol. PMID 12351703
- Vasilevskaya IA et al. (1999) Effects of geldanamycin on signaling through activator-protein 1 in hypoxic HT29 human colon adenocarcinoma cells. Cancer Res. PMID 10463587
- Obara S et al. (1991) Evidence for the endogenous GTP-dependent ADP-ribosylation of the alpha-subunit of the stimulatory guanyl-nucleotide-binding protein concomitant with an increase in basal adenylyl cyclase activity in chicken spleen cell membrane. Eur J Biochem. PMID 1908778
- López Bernal A et al. (1995) Parturition: activation of stimulatory pathways or loss of uterine quiescence? Adv Exp Med Biol. PMID 8713997
- Bakovic M et al. (2003) Oncogenic Ha-Ras transformation modulates the transcription of the CTP:phosphocholine cytidylyltransferase alpha gene via p42/44MAPK and transcription factor Sp3. J Biol Chem. PMID 12584202
- Vermeulen L et al. (2003) Transcriptional activation of the NF-kappaB p65 subunit by mitogen- and stress-activated protein kinase-1 (MSK1). EMBO J. PMID 12628924
- Brunet A et al. (1999) Nuclear translocation of p42/p44 mitogen-activated protein kinase is required for growth factor-induced gene expression and cell cycle entry. EMBO J. PMID 9927426
- Chung KC et al. (2001) Intracellular calcium mobilization induces immediate early gene pip92 via Src and mitogen-activated protein kinase in immortalized hippocampal cells. J Biol Chem. PMID 11053438
- Wall NR et al. (2001) Mitogen-activated protein kinase is required for bryostatin 1-induced differentiation of the human acute lymphoblastic leukemia cell line Reh. Cell Growth Differ. PMID 11751459
- Shi CS et al. (1999) TNF-mediated activation of the stress-activated protein kinase pathway: TNF receptor-associated factor 2 recruits and activates germinal center kinase related. J Immunol. PMID 10477597
- New L et al. (2003) Regulation of PRAK subcellular location by p38 MAP kinases. Mol Biol Cell. PMID 12808055
- Sananbenesi F et al. (2002) Phosphorylation of hippocampal Erk-1/2, Elk-1, and p90-Rsk-1 during contextual fear conditioning: interactions between Erk-1/2 and Elk-1. Mol Cell Neurosci. PMID 12498787
- Singh RP et al. (2002) Silymarin inhibits growth and causes regression of established skin tumors in SENCAR mice via modulation of mitogen-activated protein kinases and induction of apoptosis. Carcinogenesis. PMID 11895866
- Li QJ et al. (2000) Novel nuclear target for thrombin: activation of the Elk1 transcription factor leads to chemokine gene expression. Blood. PMID 11090049
- Papin C et al. (1998) Modulation of kinase activity and oncogenic properties by alternative splicing reveals a novel regulatory mechanism for B-Raf. J Biol Chem. PMID 9733801
- Suzaki Y et al. (2002) Hydrogen peroxide stimulates c-Src-mediated big mitogen-activated protein kinase 1 (BMK1) and the MEF2C signaling pathway in PC12 cells: potential role in cell survival following oxidative insults. J Biol Chem. PMID 11782488
- Rolli M et al. (1999) Stress-induced stimulation of early growth response gene-1 by p38/stress-activated protein kinase 2 is mediated by a cAMP-responsive promoter element in a MAPKAP kinase 2-independent manner. J Biol Chem. PMID 10391889
- Vossler MR et al. (1997) cAMP activates MAP kinase and Elk-1 through a B-Raf- and Rap1-dependent pathway. Cell. PMID 9094716
- Chen KD et al. (1998) Involvement of p38 mitogen-activated protein kinase signaling pathway in the rapid induction of the 78-kDa glucose-regulated protein in 9L rat brain tumor cells. J Biol Chem. PMID 9422727
- Chrestensen CA et al. (2004) MAPKAP kinase 2 phosphorylates tristetraprolin on in vivo sites including Ser178, a site required for 14-3-3 binding. J Biol Chem. PMID 14688255
- Millan MJ et al. (2001) Selective blockade of neurokinin (NK)(1) receptors facilitates the activity of adrenergic pathways projecting to frontal cortex and dorsal hippocampus in rats. J Neurochem. PMID 11259513
- Hatakeyama M et al. (2004) Transformation potency of ErbB heterodimer signaling is determined by B-Raf kinase. Oncogene. PMID 15064721
- Tokunou T et al. (2001) cAMP response element-binding protein mediates thrombin-induced proliferation of vascular smooth muscle cells. Arterioscler Thromb Vasc Biol. PMID 11701463
- Bélanger LF et al. (2003) Mek2 is dispensable for mouse growth and development. Mol Cell Biol. PMID 12832465
- Hassler M et al. (2001) The B-box dominates SAP-1-SRF interactions in the structure of the ternary complex. EMBO J. PMID 11406578
- Engel K et al. (1995) Constitutive activation of mitogen-activated protein kinase-activated protein kinase 2 by mutation of phosphorylation sites and an A-helix motif. J Biol Chem. PMID 7592979
- Papin C et al. (1995) B-Raf protein isoforms interact with and phosphorylate Mek-1 on serine residues 218 and 222. Oncogene. PMID 7731720
- Chen JK et al. (2001) Dmrt1 expression is regulated by follicle-stimulating hormone and phorbol esters in postnatal Sertoli cells. Endocrinology. PMID 11181532
- Morgan MA et al. (2001) Cell-cycle-dependent activation of mitogen-activated protein kinase kinase (MEK-1/2) in myeloid leukemia cell lines and induction of growth inhibition and apoptosis by inhibitors of RAS signaling. Blood. PMID 11238126
- Weaver IC et al. (2004) Epigenetic programming by maternal behavior. Nat Neurosci. PMID 15220929
- Chen DB et al. (1998) Prostaglandin F2alpha stimulates the Raf/MEK1/mitogen-activated protein kinase signaling cascade in bovine luteal cells. Endocrinology. PMID 9724043
- Gosmanov AR et al. (2002) Duality of G protein-coupled mechanisms for beta-adrenergic activation of NKCC activity in skeletal muscle. Am J Physiol Cell Physiol. PMID 12225966
- Chu CT et al. (2004) Oxidative neuronal injury. The dark side of ERK1/2. Eur J Biochem. PMID 15153095
- Ravanti L et al. (1999) Induction of collagenase-3 (MMP-13) expression in human skin fibroblasts by three-dimensional collagen is mediated by p38 mitogen-activated protein kinase. J Biol Chem. PMID 9891015
- Winzen R et al. (1999) The p38 MAP kinase pathway signals for cytokine-induced mRNA stabilization via MAP kinase-activated protein kinase 2 and an AU-rich region-targeted mechanism. EMBO J. PMID 10487749
- Budnik LT et al. (2003) Lysophosphatidic acid signals through mitogen-activated protein kinase-extracellular signal regulated kinase in ovarian theca cells expressing the LPA1/edg2-receptor: involvement of a nonclassical pathway? Mol Endocrinol. PMID 12730329
- Waas WF et al. (2002) Transient protein-protein interactions and a random-ordered kinetic mechanism for the phosphorylation of a transcription factor by extracellular-regulated protein kinase 2. J Biol Chem. PMID 11812784
- Heidenreich O et al. (1999) MAPKAP kinase 2 phosphorylates serum response factor in vitro and in vivo. J Biol Chem. PMID 10318869
- Mitchell J et al. (1997) Dexamethasone increases G alpha q-11 expression and hormone-stimulated phospholipase C activity in UMR-106-01 cells. Am J Physiol. PMID 9316442
- Traub O et al. (1997) PKC-epsilon is required for mechano-sensitive activation of ERK1/2 in endothelial cells. J Biol Chem. PMID 9395450
- Yan Z et al. (1999) Cholera toxin induces tumor necrosis factor alpha production in human monocytes. Mol Cell Biol Res Commun. PMID 10542136
- Hindley A et al. (2002) Extracellular signal regulated kinase (ERK)/mitogen activated protein kinase (MAPK)-independent functions of Raf kinases. J Cell Sci. PMID 11950876
- Gao X et al. (2005) Copper and zinc inhibit Galphas function: a nucleotide-free state of Galphas induced by Cu2+ and Zn2+. J Biol Chem. PMID 15546818
- Jeon SH et al. (2007) The PKA/CREB pathway is closely involved in VEGF expression in mouse macrophages. Mol Cells. PMID 17464208
- Prat AG et al. (1993) Vasopressin and protein kinase A activate G protein-sensitive epithelial Na+ channels. Am J Physiol. PMID 8393279
- Lindecke A et al. (2006) Long-term depression activates transcription of immediate early transcription factor genes: involvement of serum response factor/Elk-1. Eur J Neurosci. PMID 16903857
- Sutcliffe JG (2001) Open-system approaches to gene expression in the CNS. J Neurosci. PMID 11606615
- Tao J et al. (1996) Stimulation of stress-activated protein kinase and p38 HOG1 kinase in murine keratinocytes following photodynamic therapy with benzoporphyrin derivative. J Biol Chem. PMID 8900202
- Huber-Lang MS et al. (2002) Complement-induced impairment of innate immunity during sepsis. J Immunol. PMID 12218141
- Barberis L et al. (2000) Distinct roles of the adaptor protein Shc and focal adhesion kinase in integrin signaling to ERK. J Biol Chem. PMID 10976102
- Bading H (2000) Transcription-dependent neuronal plasticity the nuclear calcium hypothesis. Eur J Biochem. PMID 10951185
- Mo Y et al. (2001) Crystal structure of a ternary SAP-1/SRF/c-fos SRE DNA complex. J Mol Biol. PMID 11846562
- Lee HJ et al. (1995) Transcriptional activation of egr-1 by granulocyte-macrophage colony-stimulating factor but not interleukin 3 requires phosphorylation of cAMP response element-binding protein (CREB) on serine 133. J Biol Chem. PMID 7608156
- Morrison PF et al. (1999) Quinolinic acid is extruded from the brain by a probenecid-sensitive carrier system: a quantitative analysis. J Neurochem. PMID 10217295
- Krump E et al. (1997) Chemotactic peptide N-formyl-met-leu-phe activation of p38 mitogen-activated protein kinase (MAPK) and MAPK-activated protein kinase-2 in human neutrophils. J Biol Chem. PMID 8995385
- Chibalin AV et al. (1993) Phosphorylation of the Na,K-ATPase by Ca,phospholipid-dependent and cAMP-dependent protein kinases. Mapping of the region phosphorylated by Ca,phospholipid-dependent protein kinase. J Bioenerg Biomembr. PMID 8382677
- Syu LJ et al. (1997) Inducible expression of a mutant form of MEK1 in Swiss 3T3 cells. J Cell Biochem. PMID 9361191
- Andrews MH et al. (2004) Developmental regulation of the 5-HT7 serotonin receptor and transcription factor NGFI-A in the fetal guinea-pig limbic system: influence of GCs. J Physiol. PMID 14724213
- Kapoor GS et al. (2003) pp90RSK- and protein kinase C-dependent pathway regulates p42/44MAPK-induced LDL receptor transcription in HepG2 cells. J Lipid Res. PMID 12562867
- Zhou B et al. (2002) The activity of the extracellular signal-regulated kinase 2 is regulated by differential phosphorylation in the activation loop. J Biol Chem. PMID 11839761
- Venkatasubbarao K et al. (2005) Farnesyl transferase inhibitor (R115777)-induced inhibition of STAT3(Tyr705) phosphorylation in human pancreatic cancer cell lines require extracellular signal-regulated kinases. Cancer Res. PMID 15805288
- Schoenbaum G et al. (1999) Neural encoding in orbitofrontal cortex and basolateral amygdala during olfactory discrimination learning. J Neurosci. PMID 10024371
- Szyf M et al. (2005) Maternal programming of steroid receptor expression and phenotype through DNA methylation in the rat. Front Neuroendocrinol. PMID 16303171
- Yung Y et al. (2001) Altered regulation of ERK1b by MEK1 and PTP-SL and modified Elk1 phosphorylation by ERK1b are caused by abrogation of the regulatory C-terminal sequence of ERKs. J Biol Chem. PMID 11463794
- Pindon A et al. (2002) Differences in signal transduction of two 5-HT4 receptor splice variants: compound specificity and dual coupling with Galphas- and Galphai/o-proteins. Mol Pharmacol. PMID 11752209
- Andressen KW et al. (2006) Activation of adenylyl cyclase by endogenous G(s)-coupled receptors in human embryonic kidney 293 cells is attenuated by 5-HT(7) receptor expression. Mol Pharmacol. PMID 16189297
- Pomerance M et al. (2000) Thyroid-stimulating hormone and cyclic AMP activate p38 mitogen-activated protein kinase cascade. Involvement of protein kinase A, rac1, and reactive oxygen species. J Biol Chem. PMID 11006268
- Ahmed I et al. (2003) Transactivation of the epidermal growth factor receptor mediates parathyroid hormone and prostaglandin F2 alpha-stimulated mitogen-activated protein kinase activation in cultured transgenic murine osteoblasts. Mol Endocrinol. PMID 12738761
- Enarsson M et al. (2002) Extracellular signal-regulated protein kinase signaling is uncoupled from initial differentiation of central nervous system stem cells to neurons. Mol Cancer Res. PMID 12496361
- Bourdon DM et al. (2000) Identification of the adenylyl cyclase-activating 5-hydroxytryptamine receptor subtypes expressed in the rat submandibular gland. Br J Pharmacol. PMID 10781004
- Coxon PY et al. (2003) MAPK-activated protein kinase-2 participates in p38 MAPK-dependent and ERK-dependent functions in human neutrophils. Cell Signal. PMID 14499342
- Monno S et al. (2000) Insulin-like growth factor I activates c-Jun N-terminal kinase in MCF-7 breast cancer cells. Endocrinology. PMID 10650934
- Tan Y et al. (1996) FGF and stress regulate CREB and ATF-1 via a pathway involving p38 MAP kinase and MAPKAP kinase-2. EMBO J. PMID 8887554
- Hetman M et al. (2002) ERK1/2 antagonizes glycogen synthase kinase-3beta-induced apoptosis in cortical neurons. J Biol Chem. PMID 12393899
- Guha M et al. (2001) Lipopolysaccharide activation of the MEK-ERK1/2 pathway in human monocytic cells mediates tissue factor and tumor necrosis factor alpha expression by inducing Elk-1 phosphorylation and Egr-1 expression. Blood. PMID 11520792
- Hannan RD et al. (1995) Regulation of rDNA transcription factors during cardiomyocyte hypertrophy induced by adrenergic agents. J Biol Chem. PMID 7713937
- Soroka V et al. (2002) Induction of neuronal differentiation by a peptide corresponding to the homophilic binding site of the second Ig module of the neural cell adhesion molecule. J Biol Chem. PMID 11983682
- Bai XC et al. (2004) Oxidative stress inhibits osteoblastic differentiation of bone cells by ERK and NF-kappaB. Biochem Biophys Res Commun. PMID 14715266
- Gupta P et al. (2002) ATF1 phosphorylation by the ERK MAPK pathway is required for epidermal growth factor-induced c-jun expression. J Biol Chem. PMID 12414794
- Lum H et al. (2001) Oxidant stress and endothelial cell dysfunction. Am J Physiol Cell Physiol. PMID 11245588
- Peters EP et al. (1991) A pyruvate-stimulated adenylate cyclase has a sequence related to the fes/fps oncogenes and to eukaryotic cyclases. Mol Microbiol. PMID 1683468
- Ebina T et al. (1997) Conformation-dependent activation of type II adenylyl cyclase by protein kinase C. J Cell Biochem. PMID 9057106
- Wesselborg S et al. (1997) Activation of transcription factor NF-kappaB and p38 mitogen-activated protein kinase is mediated by distinct and separate stress effector pathways. J Biol Chem. PMID 9139689
- Eblen ST et al. (2002) Rac-PAK signaling stimulates extracellular signal-regulated kinase (ERK) activation by regulating formation of MEK1-ERK complexes. Mol Cell Biol. PMID 12167697
- Rossant CJ et al. (1999) Corticotropin-releasing factor type 1 and type 2alpha receptors regulate phosphorylation of calcium/cyclic adenosine 3',5'-monophosphate response element-binding protein and activation of p42/p44 mitogen-activated protein kinase. Endocrinology. PMID 10098484
- Janknecht R et al. (1997) Convergence of MAP kinase pathways on the ternary complex factor Sap-1a. EMBO J. PMID 9130707